Glyoxylate cycle in Kitasatospora griseola

Class: Carbohydrate metabolism. Proteins placed by automatic annotation (unreviewed entries).

Sub-pathway: (S)-malate from isocitrate
Step 2 of 2: malate synthase (EC 2.3.3.9). Genes: TR51_13965 (A0A0D0Q2C8)
  glyoxylate + acetyl-CoA + H2O = (S)-malate + CoA + H(+) [RHEA:18181]
